Organism: Qipengyuania atrilutea. Proteins placed by automatic annotation (unreviewed entries).

Other members. Genes: HUV48_08160 (A0A850H720)

Pathway: methylamine degradation (one-carbon metabolism) in Qipengyuania atrilutea.
